Purine nucleoside salvage in Kribbella voronezhensis

Class: Purine metabolism. Proteins placed by automatic annotation (unreviewed entries).

Member: purine-nucleoside phosphorylase (EC 2.4.2.1). Genes: EV138_5882 (A0A4R7SY82)
  a purine D-ribonucleoside + phosphate = a purine nucleobase + alpha-D-ribose 1-phosphate [RHEA:19805]
